Organism: Sorghum bicolor
Source: MapMan bin assignment (PLAZA 5.0)

Genes assigned to this bin (1):
- LOC8084725 (serine/threonine-protein kinase TOR)

MapMan bin: Multi-process regulation > TOR (Target Of Rapamycin) signalling > TORC complex > phosphatidylinositol kinase component TOR
Identifier: 27.10.1.1
Parent bin: Multi-process regulation > TOR (Target Of Rapamycin) signalling > TORC complex
